Tropane, piperidine and pyridine alkaloid biosynthesis in Aeropyrum pernix (strain ATCC 700893 / DSM 11879 / JCM 9820 / NBRC 100138 / K1)
Subsystem of Path2Models BMID000000142009, a genome-scale metabolic model of Aeropyrum pernix (strain ATCC 700893 / DSM 11879 / JCM 9820 / NBRC 100138 / K1). It holds 4 reactions and 8 genes.
The model assigns no subsystems; reactions are grouped by the KEGG pathway of their KEGG reaction, so a group may be only a fragment of its pathway. Arrows are two-way because the pipeline did not curate directions.

1. L-Phenylalanine:2-oxoglutarate aminotransferase, EC 2.6.1.1, 2.6.1.24, 2.6.1.42, 2.6.1.5, 2.6.1.57, 2.6.1.58, 2.6.1.60, 2.6.1.7, 2.6.1.9
   2-oxoglutarate + L-phenylalanine <-> keto-phenylpyruvate + L-glutamate  (intracellular)
   Genes: APE_2035_1 or APE_0674_1 or APE_2248_1 or MetaCyc_GJD6_491_MONOMER or MetaCyc_GJD6_1513_MONOMER or MetaCyc_GJD6_1625_MONOMER or MetaCyc_GJD6_1721_MONOMER

2. L-phenylalanine:pyruvate aminotransferase, EC 2.6.1.58
   pyruvate + L-phenylalanine <-> keto-phenylpyruvate + L-alanine zwitterion  (intracellular)
   Genes: APE_0674_1 or APE_2035_1 or APE_2248_1

3. (S)-2-Amino-6-oxohexanoate hydro-lyase (spontaneous), EC 1.4.1.18
   H(+) + H2O + L-1-piperideine-6-carboxylate <-> allysine zwitterion  (intracellular)

4. L-Lysine:NAD+ 6-oxidoreductase (deaminating), EC 1.4.1.18
   H2O + L-lysinium(1+) + NAD(+) <-> H(+) + NADH(2-) + NH4(+) + allysine zwitterion  (intracellular)
   Genes: MetaCyc_GJD6_136_MONOMER